Organism: Drosophila melanogaster

Ligands in cell-cell communication lists:
- BthD (Selenoprotein BthD): listed by FlyPhoneDB2; other; low rank; prediction

Receptor: fend
Protein name: Transmembrane protein fend